Fatty acid biosynthesis in Hydrogenophaga intermedia

Class: Lipid metabolism. Proteins placed by automatic annotation (unreviewed entries).

Member: enoyl-[acyl-carrier-protein] reductase (NADH) (EC 1.3.1.9). Genes: BN948_02595 (A0A1L1PJM7)
  a 2,3-saturated acyl-[ACP] + NAD(+) = a (2E)-enoyl-[ACP] + NADH + H(+) [RHEA:10240]
Member: beta-ketoacyl-[acyl-carrier-protein] synthase III (EC 2.3.1.180). Genes: fabH (BN948_00087, A0A1L1PHZ3)
  malonyl-[ACP] + acetyl-CoA + H(+) = 3-oxobutanoyl-[ACP] + CO2 + CoA [RHEA:12080]
Member: 3-oxoacyl-[acyl-carrier-protein] reductase (EC 1.1.1.100). Genes: BN948_00977 (A0A1L1P9M7), BN948_00085 (A0A1L1PAB2)
  a (3R)-hydroxyacyl-[ACP] + NADP(+) = a 3-oxoacyl-[ACP] + NADPH + H(+) [RHEA:17397]
Member: beta-ketoacyl-[acyl-carrier-protein] synthase I (EC 2.3.1.41); beta-ketoacyl-[acyl-carrier-protein] synthase II (EC 2.3.1.179). Genes: BN948_00083 (A0A1L1P7G4)
  a fatty acyl-[ACP] + malonyl-[ACP] + H(+) = a 3-oxoacyl-[ACP] + holo-[ACP] + CO2 [RHEA:22836]
  (9Z)-hexadecenoyl-[ACP] + malonyl-[ACP] + H(+) = 3-oxo-(11Z)-octadecenoyl-[ACP] + holo-[ACP] + CO2 [RHEA:55040]
Other members. Genes: acpP_1 (BN948_00084, A0A1L1PCI8), BN948_00493 (A0A1L1PDI4), acpP_2 (BN948_04190, A0A1L1PK51)
